A KEGG organism pathway
Organism: Actinidia eriantha (wild kiwifruit) (Eukaryotes > Plants > Eudicots > Actinidiaceae)
Derived from the reference map by orthology, which does not show that the pathway is active here.

## Reaction sequence 1 (genes listed for only part of it)
1) Palmitoyl-CoA => 3-Dehydrosphinganine. Palmitoyl-CoA + L-Serine <=> 3-Dehydrosphinganine + CoA + CO2 (R01281, EC 2.3.1.50). Catalysed by serine palmitoyltransferase: 130767814, 130781163, 130785223.
2) 3-Dehydrosphinganine => Sphinganine. Sphinganine + NADP+ <=> 3-Dehydrosphinganine + NADPH + H+ (R02978, EC 1.1.1.102). Catalysed by 3-dehydrosphinganine reductase: 130775062.
3) Sphinganine => Dihydroceramide. Reaction R06517. No gene is listed for this step.
4) Dihydroceramide => N-Acylsphingosine. Dihydroceramide + 2 Ferrocytochrome b5 + Oxygen + 2 H+ <=> N-Acylsphingosine + 2 Ferricytochrome b5 + 2 H2O (R06519, EC 1.14.19.17). Catalysed by sphingolipid 4-desaturase/C4-monooxygenase: 130783065, 130794257.
5) N-Acylsphingosine => Sphingosine. N-Acylsphingosine + H2O <=> Fatty acid + Sphingosine (R01494, EC 3.5.1.23). Catalysed by neutral ceramidase: 130764139, 130770797.

## Reaction sequence 2
1) Sphingosine => Sphingosine 1-phosphate. Sphingosine + ATP <=> Sphingosine 1-phosphate + ADP (R01926, EC 2.7.1.91). Catalysed by sphingosine kinase: 130782474, SPHK1 (130794557).
2) Sphingosine 1-phosphate => Ethanolamine phosphate. Sphingosine 1-phosphate <=> Ethanolamine phosphate + Hexadecenal (R06516, EC 4.1.2.27). Catalysed by sphinganine-1-phosphate aldolase: DPL1 (130779664).

## Further reactions
  Dihydroceramide => Sphinganine. Dihydroceramide + H2O <=> Fatty acid + Sphinganine (R06518, EC 3.5.1.23). Catalysed by neutral ceramidase: 130764139, 130770797.
  Sphinganine => Sphinganine 1-phosphate. ATP + Sphinganine <=> ADP + Sphinganine 1-phosphate (R02976, EC 2.7.1.91). Catalysed by sphingosine kinase: 130782474, SPHK1.
  Sphinganine 1-phosphate => Ethanolamine phosphate. Sphinganine 1-phosphate <=> Ethanolamine phosphate + Hexadecanal (R02464, EC 4.1.2.27). Catalysed by sphinganine-1-phosphate aldolase: DPL1.
  Sphinganine => Phytosphingosine. Sphinganine + 2 Ferrocytochrome b5 + Oxygen + 2 H+ <=> Phytosphingosine + 2 Ferricytochrome b5 + H2O (R06525, EC 1.14.18.5). Catalysed by sphinganine C4-monooxygenase: 130772555, 130776615, 130780076, 130782353, 130786178, 130787828, SBH2 (130792151).
  Phytoceramide => Phytosphingosine. Phytoceramide + H2O <=> Fatty acid + Phytosphingosine (R06528, EC 3.5.1.23). Catalysed by neutral ceramidase: 130764139, 130770797.
  Dihydroceramide => Phytoceramide. Dihydroceramide + 2 Ferrocytochrome b5 + Oxygen + 2 H+ <=> Phytoceramide + 2 Ferricytochrome b5 + H2O (R06526, EC 1.14.18.5). Catalysed by sphinganine C4-monooxygenase: 130772555, 130776615, 130780076, 130782353, 130786178, 130787828, SBH2.
  N-Acylsphingosine => Ceramide 1-phosphate. ATP + N-Acylsphingosine <=> ADP + Ceramide 1-phosphate (R01495, EC 2.7.1.138). Catalysed by ceramide kinase: ACD5 (130764321).
  Digalactosylceramide => Galactosylceramide. Digalactosylceramide + H2O <=> Galactosylceramide + D-Galactose (R04019, EC 3.2.1.22). Catalysed by alpha-galactosidase: 130749957, 130763262, 130765112, 130769885, 130792314.
  Glucosylceramide => N-Acylsphingosine. Glucosylceramide + H2O <=> D-Glucose + N-Acylsphingosine (R01498, EC 3.2.1.45). Catalysed by non-lysosomal glucosylceramidase: 130755643, 130772453, 130783739, 130785634.
  Lactosylceramide => Glucosylceramide. Lactosylceramide + H2O <=> Glucosylceramide + D-Galactose (R03355, EC 3.2.1.23). Catalysed by beta-galactosidase: 130785881.
  Gangliotriaosylceramide-II3 sulfate => Lactosylceramide sulfate. Gangliotriaosylceramide-II3 sulfate + H2O <=> Lactosylceramide sulfate + N-Acetyl-D-galactosamine (R12963, EC 3.2.1.52). Catalysed by hexosaminidase: HEXO3 (130753419), 130764498, 130773559, 130782193, 130794708.
  Globoside => alpha-D-Galactosyl-(1->4)-beta-D-galactosyl-(1->4)-beta-D-glucosyl-(1<->1)-ceramide. alpha-D-Galactosyl-(1->4)-beta-D-galactosyl-(1->4)-beta-D-glucosyl-(1<->1)-ceramide + N-Acetyl-D-galactosamine <=> Globoside + H2O (R04184, EC 3.2.1.52). Catalysed by hexosaminidase: HEXO3, 130764498, 130773559, 130782193, 130794708.
  alpha-D-Galactosyl-(1->4)-beta-D-galactosyl-(1->4)-beta-D-glucosyl-(1<->1)-ceramide => Lactosylceramide. alpha-D-Galactosyl-(1->4)-beta-D-galactosyl-(1->4)-beta-D-glucosyl-(1<->1)-ceramide + H2O <=> D-Galactose + Lactosylceramide (R03618, EC 3.2.1.22). Catalysed by alpha-galactosidase: 130749957, 130763262, 130765112, 130769885, 130792314.
  N-Acetyl-D-galactosaminyl-(N-acetylneuraminyl)-D-galactosyl-D-glucosylceramide => GM3. N-Acetyl-D-galactosaminyl-(N-acetylneuraminyl)-D-galactosyl-D-glucosylceramide + H2O <=> GM3 + N-Acetyl-D-galactosamine (R04586, EC 3.2.1.52). Catalysed by hexosaminidase: HEXO3, 130764498, 130773559, 130782193, 130794708.
  GA2 => Lactosylceramide. GA2 + H2O <=> Lactosylceramide + N-Acetyl-D-galactosamine (R03492, EC 3.2.1.52). Catalysed by hexosaminidase: HEXO3, 130764498, 130773559, 130782193, 130794708.
  D-Glucosylsphingosine => Sphingosine. D-Glucosylsphingosine + H2O <=> D-Glucose + Sphingosine (R13178, EC 3.2.1.45). Catalysed by non-lysosomal glucosylceramidase: 130755643, 130772453, 130783739, 130785634.

This pathway is Sphingolipid metabolism - Actinidia eriantha (wild kiwifruit).
KEGG pathway aew00600
Class: Metabolism > Lipid metabolism

## Modules complete in this genome
  Sphingosine biosynthesis (M00099)
  Sphingosine degradation (M00100)
  Ceramide biosynthesis (M00094)
